Photosynthesis > photophosphorylation > Cytb6/f to PS-I electron carriers > cytochrome hemoprotein (Cytc6a)
Lonicera japonica, MapMan bin assignment (PLAZA 5.0)

Identifier: 1.1.3.2
Parent bin: Photosynthesis > photophosphorylation > Cytb6/f to PS-I electron carriers

Genes assigned to this bin (1):
- Lj2C351T11
